# Arachidonic acid metabolism - Flavobacterium bizetiae
KEGG pathway fbi00590
Organism: Flavobacterium bizetiae (Prokaryotes > Bacteria > Bacteroidota > Flavobacterium)
Derived from the reference map by orthology, which does not show that the pathway is active here.
Class: Metabolism > Lipid metabolism

## Reactions
- Phosphatidylcholine <=> Arachidonate. Phosphatidylcholine + H2O <=> 1-Acyl-sn-glycero-3-phosphocholine + Arachidonate (R01317, EC 3.1.1.4). Catalysed by phospholipase A1/A2: L0669_20605.
- Leukotriene A4 => Leukotriene B4. Leukotriene A4 + H2O <=> Leukotriene B4 (R03057, EC 3.3.2.6). Catalysed by leukotriene-A4 hydrolase: L0669_08015.
